Organism: Martelella mediterranea DSM 17316 MACL11, genome GCF_002043005.1 (Alphaproteobacteria); 2 of 37 orthologous groups of one pathway present.

- MltE, Lytic murein transglycosylase or regulatory protein (may contain LysM/invasin domain), includes type III secretion system proteins IagB/IpgF/YsaH (COG0741): Mame_RS15440 (WP_235726842.1, 658 aa)
- SctG, Type III secretion system pilotin YscW/InvH/MxiM, SctG/YbaY family (COG3126): Mame_RS10405 (WP_018062726.1, 408 aa)
Not found in this genome: FlgN (COG3418), LcrH (COG6021), LcrQ (COG6030), SctA (COG6009), SctB (COG6010), SctD (COG6011), SctE (COG5613), SctF (COG6012), SctI (COG6013), SctJ (COG4669), SctK (COG6014), SctL (COG1317), SctN (COG1157), SctO (COG6015), SctP (COG6016), SctQ (COG1886), SctR (COG4790), SctS (COG4794), SctT (COG4791), SctU (COG4792), SctV (COG4789), SctW (COG6017), SycN (COG6023), TyeA (COG6024), YlqH (COG2257), YopE (COG6025), YopH (COG5599), YopM (COG4886), YopP (COG6026), YopR (COG6028), YopT (COG6029), YscB (COG6020), YscE (COG6019), YscG (COG6018), YscX (COG6022)

Pathway or system: Type III secretion system.
